# OMERI01G09010 targets

Organism: Oryza meridionalis
Source: PlantRegMap
Method: promoter scan with the factor's binding motif, no further support

Genes with the motif in their promoter (872):
EIF6 GCP1 NBP35 NCRNA_101 NCRNA_113 NCRNA_117 NCRNA_119 NCRNA_1276 NCRNA_139 NCRNA_1637 NCRNA_1650 NCRNA_1673 NCRNA_1685 NCRNA_1717 NCRNA_1894 NCRNA_1921 NCRNA_2083 NCRNA_226 NCRNA_252 NCRNA_279 NCRNA_298 NCRNA_323 NCRNA_328 NCRNA_336 NCRNA_342
NCRNA_366 NCRNA_393 NCRNA_409 NCRNA_576 NCRNA_591 NCRNA_695 NCRNA_7041 NCRNA_7112 NCRNA_715 NCRNA_7197 NCRNA_793 NCRNA_849 NCRNA_879 NCRNA_9 NCRNA_950 NCRNA_972 NCRNA_980 NCRNA_993 OMERI01G00850 OMERI01G01040 OMERI01G01440 OMERI01G01950 OMERI01G02240 OMERI01G02740 OMERI01G03180
OMERI01G03860 OMERI01G04000 OMERI01G04130 OMERI01G04230 OMERI01G04430 OMERI01G04460 OMERI01G04550 OMERI01G05100 OMERI01G05270 OMERI01G05540 OMERI01G05880 OMERI01G05930 OMERI01G05950 OMERI01G05980 OMERI01G06060 OMERI01G06970 OMERI01G07060 OMERI01G07220 OMERI01G07820 OMERI01G08350 OMERI01G09410 OMERI01G09460 OMERI01G09730 OMERI01G10140 OMERI01G10230
OMERI01G11660 OMERI01G12030 OMERI01G12690 OMERI01G13220 OMERI01G13320 OMERI01G13760 OMERI01G13890 OMERI01G13910 OMERI01G14360 OMERI01G14370 OMERI01G14660 OMERI01G15510 OMERI01G16050 OMERI01G16610 OMERI01G17570 OMERI01G17980 OMERI01G18570 OMERI01G19390 OMERI01G19550 OMERI01G20230 OMERI01G20240 OMERI01G21370 OMERI01G21450 OMERI01G21520 OMERI01G21730
OMERI01G22110 OMERI01G22540 OMERI01G23630 OMERI01G23930 OMERI01G24340 OMERI01G25740 OMERI01G26150 OMERI01G26600 OMERI01G27440 OMERI01G27840 OMERI01G28310 OMERI01G28390 OMERI01G28550 OMERI01G30360 OMERI01G31000 OMERI01G31010 OMERI01G31280 OMERI01G31520 OMERI01G31620 OMERI01G32470 OMERI01G33690 OMERI01G34630 OMERI01G34980 OMERI01G35700 OMERI01G36100
OMERI01G36310 OMERI01G37010 OMERI01G37040 OMERI01G37050 OMERI01G37200 OMERI01G37370 OMERI01G37540 OMERI01G38140 OMERI01G38180 OMERI01G39210 OMERI01G40060 OMERI01G40860 OMERI01G40980 OMERI01G41020 OMERI01G41090 OMERI01G41490 OMERI01G41510 OMERI01G41980 OMERI01G42040 OMERI01G42050 OMERI01G42150 OMERI01G42190 OMERI02G00480 OMERI02G01300 OMERI02G02190
OMERI02G03780 OMERI02G04400 OMERI02G05780 OMERI02G06150 OMERI02G06210 OMERI02G06220 OMERI02G06230 OMERI02G07450 OMERI02G07950 OMERI02G08150 OMERI02G08500 OMERI02G08520 OMERI02G08530 OMERI02G08790 OMERI02G09100 OMERI02G09140 OMERI02G10240 OMERI02G10270 OMERI02G10580 OMERI02G11750 OMERI02G11930 OMERI02G12150 OMERI02G12380 OMERI02G12560 OMERI02G12900
OMERI02G13510 OMERI02G13560 OMERI02G13730 OMERI02G14090 OMERI02G14220 OMERI02G14910 OMERI02G16030 OMERI02G16160 OMERI02G17760 OMERI02G17990 OMERI02G18150 OMERI02G18610 OMERI02G20120 OMERI02G20570 OMERI02G20790 OMERI02G21060 OMERI02G21140 OMERI02G21560 OMERI02G21910 OMERI02G22780 OMERI02G22860 OMERI02G23110 OMERI02G23520 OMERI02G23680 OMERI02G24330
OMERI02G24380 OMERI02G24810 OMERI02G25000 OMERI02G25240 OMERI02G25620 OMERI02G25760 OMERI02G26680 OMERI02G26890 OMERI02G27160 OMERI02G27410 OMERI02G27620 OMERI02G27780 OMERI02G27820 OMERI02G27930 OMERI02G28200 OMERI02G28540 OMERI02G28750 OMERI02G29370 OMERI02G30110 OMERI02G30580 OMERI02G31320 OMERI02G31960 OMERI02G33120 OMERI02G33660 OMERI02G34250
OMERI02G34260 OMERI02G34560 OMERI02G35360 OMERI02G35370 OMERI02G35710 OMERI02G36020 OMERI03G00010 OMERI03G00590 OMERI03G00960 OMERI03G01160 OMERI03G01780 OMERI03G02200 OMERI03G02420 OMERI03G02570 OMERI03G02580 OMERI03G02920 OMERI03G03180 OMERI03G03310 OMERI03G03490 OMERI03G03550 OMERI03G03640 OMERI03G04500 OMERI03G05190 OMERI03G05400 OMERI03G05410
OMERI03G07310 OMERI03G08650 OMERI03G09330 OMERI03G09860 OMERI03G10460 OMERI03G11760 OMERI03G12090 OMERI03G12450 OMERI03G12690 OMERI03G13050 OMERI03G13240 OMERI03G13780 OMERI03G14070 OMERI03G14180 OMERI03G14630 OMERI03G16270 OMERI03G16280 OMERI03G16400 OMERI03G16960 OMERI03G17610 OMERI03G18110 OMERI03G18460 OMERI03G18850 OMERI03G19160 OMERI03G19490
OMERI03G19910 OMERI03G19920 OMERI03G20000 OMERI03G20020 OMERI03G20660 OMERI03G20690 OMERI03G21080 OMERI03G22070 OMERI03G22130 OMERI03G23970 OMERI03G24420 OMERI03G24580 OMERI03G24590 OMERI03G24920 OMERI03G25110 OMERI03G25270 OMERI03G25470 OMERI03G26430 OMERI03G26680 OMERI03G27500 OMERI03G28320 OMERI03G28390 OMERI03G29660 OMERI03G29980 OMERI03G30740
OMERI03G30830 OMERI03G31200 OMERI03G31510 OMERI03G33630 OMERI03G33670 OMERI03G33810 OMERI03G33970 OMERI03G34050 OMERI03G34080 OMERI03G34600 OMERI03G34770 OMERI03G35160 OMERI03G35440 OMERI03G35610 OMERI03G35760 OMERI03G35790 OMERI03G35830 OMERI03G36050 OMERI03G36310 OMERI03G36770 OMERI03G37070 OMERI03G37340 OMERI03G37350 OMERI03G37650 OMERI03G38260
OMERI04G00730 OMERI04G00890 OMERI04G01490 OMERI04G02150 OMERI04G02290 OMERI04G02550 OMERI04G02960 OMERI04G03350 OMERI04G03380 OMERI04G03530 OMERI04G04360 OMERI04G05350 OMERI04G05570 OMERI04G07730 OMERI04G07970 OMERI04G08120 OMERI04G08260 OMERI04G08330 OMERI04G08690 OMERI04G08800 OMERI04G08890 OMERI04G09190 OMERI04G09220 OMERI04G09390 OMERI04G09870
OMERI04G09900 OMERI04G10270 OMERI04G10300 OMERI04G10340 OMERI04G10650 OMERI04G11150 OMERI04G11360 OMERI04G11610 OMERI04G11900 OMERI04G12080 OMERI04G12740 OMERI04G12750 OMERI04G13130 OMERI04G13550 OMERI04G14040 OMERI04G14710 OMERI04G14810 OMERI04G15900 OMERI04G16080 OMERI04G16090 OMERI04G16180 OMERI04G16190 OMERI04G16270 OMERI04G16950 OMERI04G18320
OMERI04G18780 OMERI04G19270 OMERI04G19350 OMERI04G19470 OMERI04G20290 OMERI04G20720 OMERI04G20770 OMERI04G20880 OMERI04G20950 OMERI04G21340 OMERI04G21390 OMERI04G21530 OMERI04G21620 OMERI04G21840 OMERI04G23000 OMERI04G23210 OMERI04G23800 OMERI04G24040 OMERI04G24360 OMERI04G24610 OMERI04G25240 OMERI04G26210 OMERI05G00250 OMERI05G00600 OMERI05G01240
OMERI05G01330 OMERI05G01440 OMERI05G01640 OMERI05G01720 OMERI05G01910 OMERI05G02020 OMERI05G02080 OMERI05G02580 OMERI05G02910 OMERI05G03530 OMERI05G03730 OMERI05G03810 OMERI05G03880 OMERI05G04450 OMERI05G04740 OMERI05G05000 OMERI05G05060 OMERI05G05110 OMERI05G05160 OMERI05G05360 OMERI05G05850 OMERI05G06960 OMERI05G07660 OMERI05G07710 OMERI05G07980
OMERI05G08730 OMERI05G09310 OMERI05G09440 OMERI05G09760 OMERI05G11070 OMERI05G11490 OMERI05G11610 OMERI05G11870 OMERI05G12080 OMERI05G13380 OMERI05G14080 OMERI05G14440 OMERI05G14500 OMERI05G15130 OMERI05G15300 OMERI05G15510 OMERI05G15520 OMERI05G15630 OMERI05G15680 OMERI05G16470 OMERI05G17610 OMERI05G17690 OMERI05G17840 OMERI05G18310 OMERI05G18380
OMERI05G18560 OMERI05G18710 OMERI05G19110 OMERI05G19630 OMERI05G19890 OMERI05G19910 OMERI05G19960 OMERI05G20040 OMERI05G20050 OMERI05G20060 OMERI05G22120 OMERI05G22410 OMERI05G22880 OMERI05G23150 OMERI05G23460 OMERI05G23520 OMERI05G23530 OMERI05G23580 OMERI05G23820 OMERI05G23890 OMERI05G24050 OMERI06G00060 OMERI06G00180 OMERI06G00610 OMERI06G00860
OMERI06G00940 OMERI06G01160 OMERI06G01530 OMERI06G01870 OMERI06G02330 OMERI06G02570 OMERI06G03720 OMERI06G04240 OMERI06G04300 OMERI06G05890 OMERI06G05950 OMERI06G05960 OMERI06G07130 OMERI06G07690 OMERI06G07800 OMERI06G08140 OMERI06G09560 OMERI06G09750 OMERI06G09790 OMERI06G10390 OMERI06G10550 OMERI06G10870 OMERI06G10970 OMERI06G11380 OMERI06G11730
OMERI06G12300 OMERI06G12340 OMERI06G12450 OMERI06G12510 OMERI06G12520 OMERI06G12550 OMERI06G12650 OMERI06G12770 OMERI06G13740 OMERI06G13820 OMERI06G14170 OMERI06G14590 OMERI06G14670 OMERI06G14780 OMERI06G15050 OMERI06G15260 OMERI06G15270 OMERI06G15750 OMERI06G15920 OMERI06G15950 OMERI06G16210 OMERI06G16630 OMERI06G16780 OMERI06G17290 OMERI06G17300
OMERI06G17840 OMERI06G17910 OMERI06G17920 OMERI06G19680 OMERI06G20260 OMERI06G21020 OMERI06G21620 OMERI06G21990 OMERI06G22020 OMERI06G22110 OMERI06G22430 OMERI06G22500 OMERI06G23570 OMERI06G23590 OMERI06G23630 OMERI06G24060 OMERI06G24340 OMERI06G24670 OMERI06G24750 OMERI06G24880 OMERI06G25850 OMERI06G26570 OMERI06G26660 OMERI06G26730 OMERI06G26740
OMERI06G26900 OMERI06G27260 OMERI06G27460 OMERI06G28010 OMERI07G00180 OMERI07G00250 OMERI07G00310 OMERI07G00380 OMERI07G00830 OMERI07G02260 OMERI07G02350 OMERI07G02570 OMERI07G02680 OMERI07G03880 OMERI07G04170 OMERI07G04470 OMERI07G04500 OMERI07G05270 OMERI07G06170 OMERI07G06200 OMERI07G06570 OMERI07G06680 OMERI07G07080 OMERI07G07860 OMERI07G07920
OMERI07G08030 OMERI07G08130 OMERI07G08370 OMERI07G08790 OMERI07G08960 OMERI07G09100 OMERI07G10270 OMERI07G10340 OMERI07G11190 OMERI07G11610 OMERI07G11680 OMERI07G13100 OMERI07G13390 OMERI07G13480 OMERI07G13670 OMERI07G13750 OMERI07G13990 OMERI07G16390 OMERI07G16460 OMERI07G16800 OMERI07G17570 OMERI07G17590 OMERI07G17600 OMERI07G18180 OMERI07G18530
OMERI07G18560 OMERI07G18590 OMERI07G19830 OMERI07G20030 OMERI07G20130 OMERI07G20350 OMERI07G21150 OMERI07G21650 OMERI07G21770 OMERI07G22060 OMERI07G22120 OMERI07G23380 OMERI08G00100 OMERI08G00120 OMERI08G00150 OMERI08G00190 OMERI08G00450 OMERI08G00460 OMERI08G00750 OMERI08G01700 OMERI08G01790 OMERI08G02140 OMERI08G02410 OMERI08G03150 OMERI08G03170
OMERI08G03290 OMERI08G03300 OMERI08G03310 OMERI08G04390 OMERI08G04590 OMERI08G05880 OMERI08G05890 OMERI08G06120 OMERI08G06350 OMERI08G06370 OMERI08G06410 OMERI08G06470 OMERI08G06530 OMERI08G06590 OMERI08G06780 OMERI08G07150 OMERI08G07180 OMERI08G07220 OMERI08G07540 OMERI08G07710 OMERI08G07900 OMERI08G08600 OMERI08G08950 OMERI08G09020 OMERI08G09080
OMERI08G09560 OMERI08G09990 OMERI08G10300 OMERI08G11020 OMERI08G11200 OMERI08G12230 OMERI08G13030 OMERI08G13130 OMERI08G13700 OMERI08G13900 OMERI08G14360 OMERI08G14370 OMERI08G14430 OMERI08G15420 OMERI08G16210 OMERI08G16870 OMERI08G17290 OMERI08G17740 OMERI08G17990 OMERI08G18790 OMERI09G00470 OMERI09G00540 OMERI09G00640 OMERI09G01160 OMERI09G01250
OMERI09G01590 OMERI09G01710 OMERI09G01840 OMERI09G03080 OMERI09G03230 OMERI09G03770 OMERI09G03830 OMERI09G04070 OMERI09G04490 OMERI09G05030 OMERI09G05140 OMERI09G05300 OMERI09G06370 OMERI09G06770 OMERI09G06780 OMERI09G06950 OMERI09G07060 OMERI09G07140 OMERI09G07160 OMERI09G07330 OMERI09G07440 OMERI09G08170 OMERI09G08780 OMERI09G08790 OMERI09G08800
OMERI09G09100 OMERI09G09850 OMERI09G09890 OMERI09G10280 OMERI09G11230 OMERI09G11320 OMERI09G11330 OMERI09G11580 OMERI09G11880 OMERI09G12170 OMERI09G12460 OMERI09G12470 OMERI09G12670 OMERI09G13110 OMERI09G13510 OMERI09G14170 OMERI09G14390 OMERI09G14670 OMERI09G14770 OMERI09G14850 OMERI09G14870 OMERI10G01120 OMERI10G02030 OMERI10G02140 OMERI10G02530
OMERI10G02700 OMERI10G03560 OMERI10G05450 OMERI10G05720 OMERI10G06020 OMERI10G06140 OMERI10G06150 OMERI10G06830 OMERI10G06850 OMERI10G08170 OMERI10G08440 OMERI10G08670 OMERI10G08890 OMERI10G09920 OMERI10G09940 OMERI10G10080 OMERI10G10510 OMERI10G12180 OMERI10G12210 OMERI10G13420 OMERI10G13570 OMERI10G13600 OMERI10G13620 OMERI10G13720 OMERI10G13890
OMERI10G14290 OMERI10G14430 OMERI10G14520 OMERI10G14540 OMERI10G14990 OMERI10G15320 OMERI11G00100 OMERI11G02950 OMERI11G03310 OMERI11G03580 OMERI11G03620 OMERI11G03680 OMERI11G03780 OMERI11G05050 OMERI11G05110 OMERI11G05190 OMERI11G05940 OMERI11G06060 OMERI11G06250 OMERI11G06440 OMERI11G07140 OMERI11G07520 OMERI11G08240 OMERI11G08980 OMERI11G09060
OMERI11G09300 OMERI11G09930 OMERI11G10120 OMERI11G10360 OMERI11G10620 OMERI11G10800 OMERI11G11000 OMERI11G11430 OMERI11G11480 OMERI11G11530 OMERI11G11540 OMERI11G12230 OMERI11G12580 OMERI11G12700 OMERI11G12910 OMERI11G12920 OMERI11G13580 OMERI11G14290 OMERI11G15230 OMERI11G15500 OMERI11G16040 OMERI11G16050 OMERI11G16600 OMERI11G17180 OMERI11G18100
OMERI11G18370 OMERI11G18410 OMERI11G18440 OMERI11G18660 OMERI11G18810 OMERI11G19040 OMERI12G00210 OMERI12G00230 OMERI12G00560 OMERI12G00800 OMERI12G01540 OMERI12G01580 OMERI12G02010 OMERI12G02900 OMERI12G02910 OMERI12G03470 OMERI12G03500 OMERI12G03550 OMERI12G04350 OMERI12G04410 OMERI12G04680 OMERI12G04900 OMERI12G05270 OMERI12G05290 OMERI12G05950
OMERI12G06020 OMERI12G06350 OMERI12G06840 OMERI12G07420 OMERI12G08380 OMERI12G08960 OMERI12G09300 OMERI12G09420 OMERI12G10910 OMERI12G11900 OMERI12G12720 OMERI12G12750 OMERI12G12800 OMERI12G12950 OMERI12G13260 OMERI12G13450 OMERI12G14550 OMERI12G14590 OMERI12G14650 PSD2 TRNA_117 TRNA_118 TRNA_125 TRNA_133 TRNA_135
TRNA_182 TRNA_187 TRNA_231 TRNA_25 TRNA_276 TRNA_288 TRNA_295 TRNA_311 TRNA_325 TRNA_410 TRNA_436 TRNA_437 TRNA_454 TRNA_475 TRNA_505 TRNA_507 TRNA_510 TRNA_517 TRNA_70 TRNA_71 TRNA_8 TRNA_99
